Phosphatidylinositol signaling pathway in Platysternon megacephalum

Class: Signal transduction. Proteins placed by automatic annotation (unreviewed entries).

Member. Genes: DR999_PMT11909 (A0A4D9E742)
  1D-myo-inositol 3,4-bisphosphate + H2O = 1D-myo-inositol 3-phosphate + phosphate [RHEA:43388]
  1D-myo-inositol 1,3,4-trisphosphate + H2O = 1D-myo-inositol 1,3-bisphosphate + phosphate [RHEA:43392]
